Organism: Oriolus oriolus. Proteins placed by automatic annotation (unreviewed entries).

Sub-pathway: AMP from IMP
Step 1 of 2: adenylosuccinate synthase (EC 6.3.4.4). Genes: Adss (ORIORI_R06769, A0A7L1PY12), Adssl1a (ORIORI_R08120, A0A7L1Q641)
  IMP + L-aspartate + GTP = N(6)-(1,2-dicarboxyethyl)-AMP + GDP + phosphate + 2 H(+) [RHEA:15753]
Step 2 of 2: adenylosuccinate lyase (EC 4.3.2.2). Genes: Adsl (ORIORI_R07602, A0A7L1Q155)
  N(6)-(1,2-dicarboxyethyl)-AMP = fumarate + AMP [RHEA:16853]
  (2S)-2-[5-amino-1-(5-phospho-beta-D-ribosyl)imidazole-4-carboxamido]succinate = 5-amino-1-(5-phospho-beta-D-ribosyl)imidazole-4-carboxamide + fumarate [RHEA:23920]

Pathway: AMP biosynthesis via de novo pathway (purine metabolism) in Oriolus oriolus.
